Amino acid metabolism > degradation > branched-chain amino acid > acyl-CoA dehydrogenase oxidation > electron transfer flavoprotein-ubiquinone oxidoreductase (ETF-QO)
Calamus simplicifolius, MapMan bin assignment (PLAZA 5.0)

Identifier: 4.2.7.8.2
Parent bin: Amino acid metabolism > degradation > branched-chain amino acid > acyl-CoA dehydrogenase oxidation

Genes assigned to this bin (1):
- CALSI_Maker00028610
